MapMan bin: Coenzyme metabolism > iron-sulfur cluster assembly machinery > mitochondrial ISC system > transfer phase > assembly factor (IBA57)
Species: Triticum aestivum
Database: MapMan bin assignment (PLAZA 5.0)
Identifier: 7.11.2.2.4
Parent bin: Coenzyme metabolism > iron-sulfur cluster assembly machinery > mitochondrial ISC system > transfer phase

Genes assigned to this bin (2):
- LOC123087855 (putative transferase At4g12130, mitochondrial)
- LOC123167415 (putative transferase At4g12130, mitochondrial)
